A KEGG organism pathway
Organism: Rickettsia tillamookensis (Prokaryotes > Bacteria > Alphaproteobacteria > Rickettsia)
Projected from a reference pathway through KEGG orthologs, so not all of it need apply to this organism.

Reaction sequence 1
1) Acetyl-CoA + Oxaloacetate <=> Citrate. Citrate + CoA <=> Acetyl-CoA + H2O + Oxaloacetate (R00351, EC 2.3.3.1). Catalysed by citrate synthase: gltA (H6P87_01321).
2) Citrate <=> Isocitrate. Citrate <=> cis-Aconitate + H2O (R01325, EC 4.2.1.3). Catalysed by aconitate hydratase: acnA (H6P87_01252). Then: Isocitrate <=> cis-Aconitate + H2O (R01900, EC 4.2.1.3). Catalysed by aconitate hydratase: acnA. Alternatively: Citrate <=> Isocitrate (R01324, EC 4.2.1.3). Catalysed by aconitate hydratase: acnA.
3) Isocitrate => 2-Oxoglutarate. Isocitrate + NADP+ <=> Oxalosuccinate + NADPH + H+ (R01899, EC 1.1.1.42). Catalysed by isocitrate dehydrogenase: icd (H6P87_00359). Then: Oxalosuccinate <=> 2-Oxoglutarate + CO2 (R00268, EC 1.1.1.42). Catalysed by isocitrate dehydrogenase: icd. Alternatively: Isocitrate + NADP+ <=> 2-Oxoglutarate + CO2 + NADPH + H+ (R00267, EC 1.1.1.42). Catalysed by isocitrate dehydrogenase: icd.
4) 2-Oxoglutarate + Enzyme N6-(lipoyl)lysine => [Dihydrolipoyllysine-residue succinyltransferase] S-succinyldihydrolipoyllysine. 2-Oxoglutarate + Thiamin diphosphate <=> 3-Carboxy-1-hydroxypropyl-ThPP + CO2 (R00621, EC 1.2.4.2). Catalysed by 2-oxoglutarate dehydrogenase E1 component: sucA (H6P87_00240). Then: 3-Carboxy-1-hydroxypropyl-ThPP + Enzyme N6-(lipoyl)lysine <=> [Dihydrolipoyllysine-residue succinyltransferase] S-succinyldihydrolipoyllysine + Thiamin diphosphate (R03316, EC 1.2.4.2). Catalysed by 2-oxoglutarate dehydrogenase E1 component: sucA. Alternatively: 2-Oxoglutarate + Enzyme N6-(lipoyl)lysine <=> [Dihydrolipoyllysine-residue succinyltransferase] S-succinyldihydrolipoyllysine + CO2 (R01700, EC 1.2.4.2). Catalysed by 2-oxoglutarate dehydrogenase E1 component: sucA.
5) [Dihydrolipoyllysine-residue succinyltransferase] S-succinyldihydrolipoyllysine <=> Succinyl-CoA + Enzyme N6-(dihydrolipoyl)lysine. Succinyl-CoA + Enzyme N6-(dihydrolipoyl)lysine <=> CoA + [Dihydrolipoyllysine-residue succinyltransferase] S-succinyldihydrolipoyllysine (R02570, EC 2.3.1.61). Catalysed by 2-oxoglutarate dehydrogenase E2 component (dihydrolipoamide succinyltransferase): sucB_1 (H6P87_00239).
6) Enzyme N6-(dihydrolipoyl)lysine <=> Enzyme N6-(lipoyl)lysine. Enzyme N6-(dihydrolipoyl)lysine + NAD+ <=> Enzyme N6-(lipoyl)lysine + NADH + H+ (R07618, EC 1.8.1.4). Catalysed by dihydrolipoyl dehydrogenase: lpd3 (H6P87_00768), lpd (H6P87_01258).
7) Succinyl-CoA <=> Succinate. ATP + Succinate + CoA <=> ADP + Orthophosphate + Succinyl-CoA (R00405, EC 6.2.1.5). Catalysed by succinyl-CoA synthetase alpha subunit: sucD (H6P87_00617); succinyl-CoA synthetase beta subunit: sucC (H6P87_00618).
8) Succinate <=> Fumarate. Quinone + Succinate <=> Hydroquinone + Fumarate (R02164, EC 1.3.5.1). Catalysed by succinate dehydrogenase flavoprotein subunit: sdhA (H6P87_00180); succinate dehydrogenase iron-sulfur subunit: sdhB (H6P87_00066); succinate dehydrogenase cytochrome b subunit: sdhC (H6P87_00175); succinate dehydrogenase membrane anchor subunit: H6P87_00178.
9) Fumarate <=> (S)-Malate. (S)-Malate <=> Fumarate + H2O (R01082, EC 4.2.1.2). Catalysed by fumarate hydratase, class II: fumC (H6P87_01047).
10) (S)-Malate <=> Oxaloacetate. (S)-Malate + NAD+ <=> Oxaloacetate + NADH + H+ (R00342, EC 1.1.1.37). Catalysed by malate dehydrogenase: mdh (H6P87_00531).

Reaction sequence 2
1) Pyruvate + Thiamin diphosphate => 2-(alpha-Hydroxyethyl)thiamine diphosphate. Pyruvate + Thiamin diphosphate <=> 2-(alpha-Hydroxyethyl)thiamine diphosphate + CO2 (R00014, EC 1.2.4.1). Catalysed by pyruvate dehydrogenase E1 component subunit alpha: acoA (H6P87_00353); pyruvate dehydrogenase E1 component subunit beta: acoB (H6P87_00354).
2) 2-(alpha-Hydroxyethyl)thiamine diphosphate + Enzyme N6-(lipoyl)lysine <=> [Dihydrolipoyllysine-residue acetyltransferase] S-acetyldihydrolipoyllysine + Thiamin diphosphate (R03270, EC 1.2.4.1). Catalysed by pyruvate dehydrogenase E1 component subunit alpha: acoA; pyruvate dehydrogenase E1 component subunit beta: acoB.
3) [Dihydrolipoyllysine-residue acetyltransferase] S-acetyldihydrolipoyllysine <=> Acetyl-CoA + Enzyme N6-(dihydrolipoyl)lysine. Acetyl-CoA + Enzyme N6-(dihydrolipoyl)lysine <=> CoA + [Dihydrolipoyllysine-residue acetyltransferase] S-acetyldihydrolipoyllysine (R02569, EC 2.3.1.12). Catalysed by pyruvate dehydrogenase E2 component (dihydrolipoyllysine-residue acetyltransferase): sucB_2 (H6P87_00717).
  Alternative to steps 1-3: Pyruvate => Acetyl-CoA. Pyruvate + CoA + NAD+ <=> Acetyl-CoA + CO2 + NADH + H+ (R00209, EC 1.2.1.104). Catalysed by pyruvate dehydrogenase E1 component subunit alpha: acoA; pyruvate dehydrogenase E1 component subunit beta: acoB; dihydrolipoyl dehydrogenase: lpd3, lpd; pyruvate dehydrogenase E2 component (dihydrolipoyllysine-residue acetyltransferase): sucB_2.
4) Enzyme N6-(dihydrolipoyl)lysine <=> Enzyme N6-(lipoyl)lysine. Reaction R07618 (lpd3, lpd), as in step 6 of reaction sequence 1.

Compounds on the reference map, across all species
Pyruvate; Acetyl-CoA; 2-Oxoglutarate; Oxaloacetate; Succinate; Thiamin diphosphate; Phosphoenolpyruvate; Succinyl-CoA; Fumarate; (S)-Malate; Citrate; Isocitrate; cis-Aconitate; 2-(alpha-Hydroxyethyl)thiamine diphosphate; Oxalosuccinate; 3-Carboxy-1-hydroxypropyl-ThPP; Enzyme N6-(lipoyl)lysine; Enzyme N6-(dihydrolipoyl)lysine; [Dihydrolipoyllysine-residue succinyltransferase] S-succinyldihydrolipoyllysine; [Dihydrolipoyllysine-residue acetyltransferase] S-acetyldihydrolipoyllysine

Name of this pathway: Citrate cycle (TCA cycle) - Rickettsia tillamookensis
KEGG pathway rtl00020
Class: Metabolism > Carbohydrate metabolism

The citrate cycle (TCA cycle, Krebs cycle) is an important aerobic pathway for the final steps of the oxidation of carbohydrates and fatty acids. The cycle starts with acetyl-CoA, the activated form of acetate, derived from glycolysis and pyruvate oxidation for carbohydrates and from beta oxidation of fatty acids. The two-carbon acetyl group in acetyl-CoA is transferred to the four-carbon compound of oxaloacetate to form the six-carbon compound of citrate. In a series of reactions two carbons in citrate are oxidized to CO2 and the reaction pathway supplies NADH for use in the oxidative phosphorylation and other metabolic processes. The pathway also supplies important precursor metabolites including 2-oxoglutarate. At the end of the cycle the remaining four-carbon part is transformed back to oxaloacetate. According to the genome sequence data, many organisms seem to lack genes for the full cycle, but contain genes for specific segments.

Modules complete in this genome
  Citrate cycle, first carbon oxidation, oxaloacetate => 2-oxoglutarate (M00010)
  Citrate cycle, second carbon oxidation, 2-oxoglutarate => oxaloacetate (M00011)
  Citrate cycle (TCA cycle, Krebs cycle) (M00009)
  Pyruvate oxidation, pyruvate => acetyl-CoA (M00307)

Related pathways
  Glycolysis / Gluconeogenesis; Fatty acid biosynthesis; Fatty acid degradation; Oxidative phosphorylation; Arginine biosynthesis; Alanine, aspartate and glutamate metabolism; Valine, leucine and isoleucine degradation; Tyrosine metabolism; D-Amino acid metabolism; Glyoxylate and dicarboxylate metabolism
